Isopentenyl diphosphate biosynthesis via DXP pathway in Amphiplicatus metriothermophilus

Class: Isoprenoid biosynthesis. Proteins placed by automatic annotation (unreviewed entries).

Sub-pathway: isopentenyl diphosphate from 1-deoxy-D-xylulose 5-phosphate
Step 1 of 6: 1-deoxy-D-xylulose-5-phosphate reductoisomerase (EC 1.1.1.267). Genes: dxr (SAMN06297382_1369, A0A239PPV8)
  2-C-methyl-D-erythritol 4-phosphate + NADP(+) = 1-deoxy-D-xylulose 5-phosphate + NADPH + H(+) [RHEA:13717]
Step 3 of 6: 4-(cytidine 5'-diphospho)-2-C-methyl-D-erythritol kinase (EC 2.7.1.148). Genes: ispE (SAMN06297382_0146, A0A239PKS3)
  4-CDP-2-C-methyl-D-erythritol + ATP = 4-CDP-2-C-methyl-D-erythritol 2-phosphate + ADP + H(+) [RHEA:18437]
Step 4 of 6: 2-C-methyl-D-erythritol 2,4-cyclodiphosphate synthase (EC 4.6.1.12); 2-C-methyl-D-erythritol 4-phosphate cytidylyltransferase (EC 2.7.7.60). Genes: ispDF (SAMN06297382_2451, A0A239PX06)
  4-CDP-2-C-methyl-D-erythritol 2-phosphate = 2-C-methyl-D-erythritol 2,4-cyclic diphosphate + CMP [RHEA:23864]
  2-C-methyl-D-erythritol 4-phosphate + CTP + H(+) = 4-CDP-2-C-methyl-D-erythritol + diphosphate [RHEA:13429]
Step 5 of 6: (E)-4-hydroxy-3-methylbut-2-enyl-diphosphate synthase (flavodoxin) (EC 1.17.7.3). Genes: ispG (SAMN06297382_1613, A0A239PSG4)
  (2E)-4-hydroxy-3-methylbut-2-enyl diphosphate + oxidized [flavodoxin] + H2O + 2 H(+) = 2-C-methyl-D-erythritol 2,4-cyclic diphosphate + reduced [flavodoxin] [RHEA:43604]
Step 6 of 6: 4-hydroxy-3-methylbut-2-enyl diphosphate reductase (EC 1.17.7.4). Genes: ispH (SAMN06297382_1983, A0A239PUV0)
  isopentenyl diphosphate + 2 oxidized [2Fe-2S]-[ferredoxin] + H2O = (2E)-4-hydroxy-3-methylbut-2-enyl diphosphate + 2 reduced [2Fe-2S]-[ferredoxin] + 2 H(+) [RHEA:24488]
  dimethylallyl diphosphate + 2 oxidized [2Fe-2S]-[ferredoxin] + H2O = (2E)-4-hydroxy-3-methylbut-2-enyl diphosphate + 2 reduced [2Fe-2S]-[ferredoxin] + 2 H(+) [RHEA:24825]
Step 6 of 6: 4-hydroxy-3-methylbut-2-enyl diphosphate reductase (EC 1.17.7.4). Genes: ispH (SAMN06297382_1218, A0A239PQF9)
  dimethylallyl diphosphate + 2 oxidized [2Fe-2S]-[ferredoxin] + H2O = (2E)-4-hydroxy-3-methylbut-2-enyl diphosphate + 2 reduced [2Fe-2S]-[ferredoxin] + 2 H(+) [RHEA:24825]
  isopentenyl diphosphate + 2 oxidized [2Fe-2S]-[ferredoxin] + H2O = (2E)-4-hydroxy-3-methylbut-2-enyl diphosphate + 2 reduced [2Fe-2S]-[ferredoxin] + 2 H(+) [RHEA:24488]
